Organism: Aquilegia coerulea
Source: PlantRegMap
Method: promoter scan with the factor's binding motif, no further support

Genes with the motif in their promoter (379):
Aqcoe6G240900, Aqcoe5G372400, Aqcoe7G107100, Aqcoe4G248700, Aqcoe3G024300, Aqcoe7G416500, Aqcoe1G107300, Aqcoe1G352800, Aqcoe1G172400, Aqcoe0016s0003, Aqcoe4G242900, Aqcoe6G015500, Aqcoe3G407500, Aqcoe4G182300, Aqcoe3G160400, Aqcoe1G161300, Aqcoe6G313800, Aqcoe7G244800, Aqcoe3G015300, Aqcoe1G332300, Aqcoe1G091400, Aqcoe4G139500, Aqcoe1G496300, Aqcoe3G165700, Aqcoe2G221600,
Aqcoe3G243200, Aqcoe5G291400, Aqcoe6G069700, Aqcoe6G147900, Aqcoe4G219000, Aqcoe3G027200, Aqcoe5G367200, Aqcoe1G438300, Aqcoe5G164900, Aqcoe2G159900, Aqcoe1G472100, Aqcoe4G170300, Aqcoe1G156200, Aqcoe2G367300, Aqcoe2G438100, Aqcoe1G161200, Aqcoe6G316900, Aqcoe2G346800, Aqcoe6G162800, Aqcoe6G136600, Aqcoe1G407600, Aqcoe6G086600, Aqcoe1G215500, Aqcoe3G091300, Aqcoe1G323500,
Aqcoe5G353300, Aqcoe1G224400, Aqcoe5G395100, Aqcoe5G452000, Aqcoe3G168500, Aqcoe5G264300, Aqcoe1G370800, Aqcoe2G088900, Aqcoe6G301100, Aqcoe5G355800, Aqcoe5G268600, Aqcoe2G392700, Aqcoe4G043800, Aqcoe6G240400, Aqcoe3G167900, Aqcoe2G238700, Aqcoe1G466900, Aqcoe2G393600, Aqcoe2G011800, Aqcoe1G228700, Aqcoe5G233600, Aqcoe6G137000, Aqcoe6G101400, Aqcoe3G108300, Aqcoe6G283500,
Aqcoe6G077300, Aqcoe2G212000, Aqcoe3G161100, Aqcoe4G001900, Aqcoe1G012100, Aqcoe2G381800, Aqcoe1G254200, Aqcoe2G012000, Aqcoe2G238800, Aqcoe2G334000, Aqcoe7G181700, Aqcoe2G355600, Aqcoe2G099900, Aqcoe5G125900, Aqcoe2G297900, Aqcoe3G181700, Aqcoe5G020100, Aqcoe5G279800, Aqcoe2G016200, Aqcoe6G008400, Aqcoe2G401900, Aqcoe2G198900, Aqcoe7G270500, Aqcoe1G080200, Aqcoe2G162000,
Aqcoe3G208300, Aqcoe2G237900, Aqcoe6G271900, Aqcoe2G040100, Aqcoe5G145700, Aqcoe5G071500, Aqcoe6G265900, Aqcoe2G015600, Aqcoe1G177200, Aqcoe2G131900, Aqcoe3G410000, Aqcoe5G354400, Aqcoe1G324000, Aqcoe1G288000, Aqcoe7G248800, Aqcoe1G254500, Aqcoe2G257500, Aqcoe2G367400, Aqcoe3G322100, Aqcoe7G247300, Aqcoe4G202100, Aqcoe0158s0002, Aqcoe1G011900, Aqcoe1G423500, Aqcoe6G286900,
Aqcoe6G056100, Aqcoe7G269600, Aqcoe6G024200, Aqcoe1G357000, Aqcoe7G138800, Aqcoe1G071700, Aqcoe2G140700, Aqcoe2G102000, Aqcoe2G128700, Aqcoe5G358400, Aqcoe1G333300, Aqcoe7G034300, Aqcoe3G219600, Aqcoe5G293900, Aqcoe4G182700, Aqcoe7G221900, Aqcoe2G113600, Aqcoe3G021000, Aqcoe4G310500, Aqcoe4G202000, Aqcoe7G241500, Aqcoe7G075400, Aqcoe6G310600, Aqcoe3G273600, Aqcoe6G145000,
Aqcoe0175s0002, Aqcoe6G315800, Aqcoe5G308500, Aqcoe7G073000, Aqcoe5G000800, Aqcoe1G002000, Aqcoe4G133800, Aqcoe7G365900, Aqcoe2G369800, Aqcoe2G412900, Aqcoe4G124400, Aqcoe3G423700, Aqcoe3G322000, Aqcoe6G037400, Aqcoe1G250800, Aqcoe5G050300, Aqcoe5G071100, Aqcoe1G265500, Aqcoe2G157000, Aqcoe7G186600, Aqcoe6G317700, Aqcoe4G091900, Aqcoe6G265200, Aqcoe5G297500, Aqcoe4G138700,
Aqcoe1G406800, Aqcoe6G183600, Aqcoe6G016600, Aqcoe6G328300, Aqcoe7G050600, Aqcoe1G251700, Aqcoe4G183800, Aqcoe3G279300, Aqcoe2G213100, Aqcoe5G440700, Aqcoe4G308800, Aqcoe5G451400, Aqcoe7G283600, Aqcoe7G269500, Aqcoe7G237600, Aqcoe3G092100, Aqcoe1G175200, Aqcoe2G350200, Aqcoe3G442400, Aqcoe5G083000, Aqcoe7G406900, Aqcoe3G419700, Aqcoe1G415600, Aqcoe5G452100, Aqcoe7G090200,
Aqcoe7G100400, Aqcoe2G402200, Aqcoe2G000700, Aqcoe1G022800, Aqcoe6G324100, Aqcoe5G444600, Aqcoe3G085600, Aqcoe7G422100, Aqcoe7G422000, Aqcoe5G094000, Aqcoe3G416600, Aqcoe4G239400, Aqcoe1G295400, Aqcoe5G179000, Aqcoe6G293600, Aqcoe1G296400, Aqcoe5G307200, Aqcoe7G075300, Aqcoe4G308000, Aqcoe1G323800, Aqcoe3G285700, Aqcoe3G061300, Aqcoe7G257600, Aqcoe3G366800, Aqcoe4G038800,
Aqcoe6G200700, Aqcoe7G409300, Aqcoe1G472200, Aqcoe2G216500, Aqcoe6G280700, Aqcoe1G274800, Aqcoe2G361100, Aqcoe2G293500, Aqcoe2G102100, Aqcoe1G000400, Aqcoe7G192300, Aqcoe6G086500, Aqcoe7G278200, Aqcoe5G155700, Aqcoe7G111200, Aqcoe6G083000, Aqcoe1G294100, Aqcoe3G242200, Aqcoe7G090300, Aqcoe3G368200, Aqcoe5G266000, Aqcoe4G178000, Aqcoe2G004200, Aqcoe2G344900, Aqcoe6G201200,
Aqcoe7G334500, Aqcoe2G045100, Aqcoe5G373100, Aqcoe5G116200, Aqcoe5G178100, Aqcoe5G372500, Aqcoe5G038000, Aqcoe1G080900, Aqcoe1G268100, Aqcoe7G067600, Aqcoe3G189800, Aqcoe5G279100, Aqcoe6G128300, Aqcoe2G145200, Aqcoe4G245200, Aqcoe2G364900, Aqcoe5G282300, Aqcoe1G149700, Aqcoe2G019400, Aqcoe3G097000, Aqcoe4G000500, Aqcoe6G165800, Aqcoe3G221800, Aqcoe3G239800, Aqcoe6G036400,
Aqcoe7G245300, Aqcoe1G148300, Aqcoe1G258400, Aqcoe7G014600, Aqcoe7G425600, Aqcoe3G304800, Aqcoe6G261600, Aqcoe5G207700, Aqcoe1G286500, Aqcoe3G014200, Aqcoe5G053900, Aqcoe4G009900, Aqcoe1G329800, Aqcoe7G357000, Aqcoe5G215800, Aqcoe4G125600, Aqcoe7G217000, Aqcoe1G205400, Aqcoe3G279400, Aqcoe1G002500, Aqcoe7G390800, Aqcoe5G307400, Aqcoe1G346900, Aqcoe4G279300, Aqcoe5G107900,
Aqcoe7G214400, Aqcoe3G266300, Aqcoe7G150400, Aqcoe7G107000, Aqcoe7G254000, Aqcoe6G008300, Aqcoe6G011600, Aqcoe7G242800, Aqcoe5G207600, Aqcoe5G232000, Aqcoe2G274300, Aqcoe7G210900, Aqcoe5G478600, Aqcoe3G161200, Aqcoe5G270300, Aqcoe3G160900, Aqcoe7G272600, Aqcoe5G265900, Aqcoe7G250800, Aqcoe4G242800, Aqcoe7G246400, Aqcoe1G394500, Aqcoe5G192300, Aqcoe7G404900, Aqcoe2G041700,
Aqcoe3G429200, Aqcoe1G326100, Aqcoe5G375700, Aqcoe7G213000, Aqcoe7G255900, Aqcoe2G295900, Aqcoe2G200100, Aqcoe1G152400, Aqcoe6G048200, Aqcoe1G267800, Aqcoe1G117200, Aqcoe1G435100, Aqcoe6G086800, Aqcoe4G307400, Aqcoe2G150600, Aqcoe1G132300, Aqcoe3G119400, Aqcoe3G077100, Aqcoe3G408000, Aqcoe1G260000, Aqcoe0086s0001, Aqcoe1G394600, Aqcoe1G496700, Aqcoe3G365600, Aqcoe5G182400,
Aqcoe3G242300, Aqcoe6G056000, Aqcoe6G006400, Aqcoe6G297500, Aqcoe1G055300, Aqcoe5G040100, Aqcoe5G402500, Aqcoe7G081100, Aqcoe7G216400, Aqcoe2G290800, Aqcoe1G306500, Aqcoe7G396800, Aqcoe2G031100, Aqcoe4G095400, Aqcoe5G458900, Aqcoe1G132400, Aqcoe7G087600, Aqcoe3G160300, Aqcoe2G159800, Aqcoe5G112800, Aqcoe5G090300, Aqcoe2G391300, Aqcoe4G138200, Aqcoe7G137700, Aqcoe6G076400,
Aqcoe4G084800, Aqcoe1G376300, Aqcoe5G062100, Aqcoe5G007900

Regulon: Aqcoe1G254500 targets
